Organism: Parageobacillus thermoglucosidasius NCIMB 11955, genome GCF_001700985.1 (Bacilli); 1 of 6 orthologous groups of one pathway present.

- ChiX, Type X secretion system peptidoglycan hydrolase component ChiX (COG6078): BCV53_RS19370 (WP_013878200.1, 159 aa)
Not found in this genome: ChiW (COG6077), ChiY (COG6079), ChiZ (COG6080), LydA (COG6081), ZliS (COG3926)

Pathway or system: Type X secretion system.
